# Sulfur metabolism - Fusobacterium hwasookii
KEGG pathway fhw00920
Organism: Fusobacterium hwasookii (Prokaryotes > Bacteria > Fusobacteriota > Fusobacterium)
Projected from a reference pathway through KEGG orthologs, so not all of it need apply to this organism.
Class: Metabolism > Energy metabolism

Cysteine biosynthesis, serine => cysteine (module M00021, complete in this genome)
1) L-Serine => O-Acetyl-L-serine. L-Serine + Acetyl-CoA <=> O-Acetyl-L-serine + CoA (R00586, EC 2.3.1.30). Catalysed by serine O-acetyltransferase: RN87_04195.
2) O-Acetyl-L-serine + Hydrogen sulfide => L-Cysteine. O-Acetyl-L-serine + Hydrogen sulfide <=> L-Cysteine + Acetate (R00897, EC 2.5.1.47). Catalysed by cysteine synthase: RN87_08290, RN87_04200, RN87_09400.

Further reactions
- Sulfite <=> Hydrogen sulfide. Hydrogen sulfide + 3 NADP+ + 3 H2O <=> Sulfite + 3 NADPH + 3 H+ (R00858, EC 1.8.1.2). Catalysed by anaerobic sulfite reductase subunit C: RN87_06695; anaerobic sulfite reductase subunit A: RN87_06705; anaerobic sulfite reductase subunit B: RN87_06700.
- Sulfite <=> Hydrogen sulfide. Hydrogen sulfide + 6 Oxidized ferredoxin + 3 H2O <=> Sulfite + 6 Reduced ferredoxin + 6 H+ (R00859, EC 1.8.7.1). Catalysed by sulfite reductase (ferredoxin): RN87_08145.
- 3'-Phosphoadenylyl sulfate => Adenylyl sulfate. 3'-Phosphoadenylyl sulfate + H2O <=> Adenylyl sulfate + Orthophosphate (R00508, EC 3.1.3.7). Catalysed by bifunctional oligoribonuclease and PAP phosphatase NrnA: RN87_07995.
- Sulfite <=> Hydrogen sulfide. Sulfite + 3 NADH + 3 H+ <=> Hydrogen sulfide + 3 NAD+ + 3 H2O (R10146). Catalysed by anaerobic sulfite reductase subunit C: RN87_06695; anaerobic sulfite reductase subunit A: RN87_06705; anaerobic sulfite reductase subunit B: RN87_06700.
- O-Succinyl-L-homoserine + Hydrogen sulfide => Succinate + L-Homocysteine. O-Succinyl-L-homoserine + Hydrogen sulfide <=> L-Homocysteine + Succinate (R01288, EC 2.5.1.48). Catalysed by cystathionine gamma-synthase: RN87_10765.
- L-Homoserine => O-Succinyl-L-homoserine. Succinyl-CoA + L-Homoserine <=> CoA + O-Succinyl-L-homoserine (R01777, EC 2.3.1.46). Catalysed by homoserine O-succinyltransferase/O-acetyltransferase: RN87_04190.

Other genes on the map
- RN87_08125: nitrate ABC transporter substrate-binding protein [K15553]
- RN87_08135: ABC transporter permease [K15554]
- RN87_08130: ABC transporter ATP-binding protein [K15555; EC 7.6.2.14]

Modules complete in this genome
- Cysteine biosynthesis, serine => cysteine (M00021)
- Sulfur reduction, sulfur => sulfide (M00986)
